Valine, leucine and isoleucine degradation - Methylosinus sporium
KEGG pathway mspr00280
Organism: Methylosinus sporium (Prokaryotes > Bacteria > Alphaproteobacteria > Methylosinus)
Genes are placed on KEGG's reference pathway by orthology. The organism may not use every step.
Only part of this genome's gene assignments is listed here.
Class: Metabolism > Amino acid metabolism

## Leucine degradation, leucine => acetoacetate + acetyl-CoA (module M00036, complete in this genome)
(1) L-Leucine <=> 4-Methyl-2-oxopentanoate. Reaction R01090.
(2) 4-Methyl-2-oxopentanoate + Enzyme N6-(lipoyl)lysine => [Dihydrolipoyllysine-residue (2-methylpropanoyl)transferase] S-(3-methylbutanoyl)dihydrolipoyllysine. 4-Methyl-2-oxopentanoate + Thiamin diphosphate <=> 3-Methyl-1-hydroxybutyl-ThPP + CO2 (R07601, EC 1.2.4.4). Catalysed by 2-oxoisovalerate dehydrogenase E1 component subunit alpha: pdhA (MSP5_002502). Then: 3-Methyl-1-hydroxybutyl-ThPP + Enzyme N6-(lipoyl)lysine <=> [Dihydrolipoyllysine-residue (2-methylpropanoyl)transferase] S-(3-methylbutanoyl)dihydrolipoyllysine + Thiamin diphosphate (R07602, EC 1.2.4.4). Catalysed by 2-oxoisovalerate dehydrogenase E1 component subunit alpha: pdhA.
(3) [Dihydrolipoyllysine-residue (2-methylpropanoyl)transferase] S-(3-methylbutanoyl)dihydrolipoyllysine => 3-Methylbutanoyl-CoA + Enzyme N6-(dihydrolipoyl)lysine. Reaction R04097.
(4) Enzyme N6-(dihydrolipoyl)lysine => Enzyme N6-(lipoyl)lysine. Enzyme N6-(dihydrolipoyl)lysine + NAD+ <=> Enzyme N6-(lipoyl)lysine + NADH + H+ (R07618, EC 1.8.1.4). Catalysed by dihydrolipoyl dehydrogenase: lpdA (MSP5_000076), lpdA (MSP5_002921).
(5) From the product of step 3: 3-Methylbutanoyl-CoA => 3-Methylcrotonyl-CoA. Reaction R04095.
(6) 3-Methylcrotonyl-CoA => 3-Methylglutaconyl-CoA. Reaction R04138.
(7) 3-Methylglutaconyl-CoA <=> (S)-3-Hydroxy-3-methylglutaryl-CoA. (S)-3-Hydroxy-3-methylglutaryl-CoA <=> 3-Methylglutaconyl-CoA + H2O (R02085, EC 4.2.1.18). Catalysed by methylglutaconyl-CoA hydratase: MSP5_002496.
(8) (S)-3-Hydroxy-3-methylglutaryl-CoA => Acetoacetate. (S)-3-Hydroxy-3-methylglutaryl-CoA <=> Acetyl-CoA + Acetoacetate (R01360, EC 4.1.3.4). Catalysed by hydroxymethylglutaryl-CoA lyase: MSP5_002498.

## Further reactions
  3-Methyl-2-oxobutanoic acid + Thiamin diphosphate => 2-Methyl-1-hydroxypropyl-ThPP. 3-Methyl-2-oxobutanoic acid + Thiamin diphosphate <=> 2-Methyl-1-hydroxypropyl-ThPP + CO2 (R07599, EC 1.2.4.4). Catalysed by 2-oxoisovalerate dehydrogenase E1 component subunit alpha: pdhA.
  2-Methyl-1-hydroxypropyl-ThPP + Enzyme N6-(lipoyl)lysine <=> [Dihydrolipoyllysine-residue (2-methylpropanoyl)transferase] S-(2-methylpropanoyl)dihydrolipoyllysine + Thiamin diphosphate (R07600, EC 1.2.4.4). Catalysed by 2-oxoisovalerate dehydrogenase E1 component subunit alpha: pdhA.
  (S)-3-Methyl-2-oxopentanoic acid + Thiamin diphosphate => 2-Methyl-1-hydroxybutyl-ThPP. (S)-3-Methyl-2-oxopentanoic acid + Thiamin diphosphate <=> 2-Methyl-1-hydroxybutyl-ThPP + CO2 (R07603, EC 1.2.4.4). Catalysed by 2-oxoisovalerate dehydrogenase E1 component subunit alpha: pdhA.
  Enzyme N6-(lipoyl)lysine + 2-Methyl-1-hydroxybutyl-ThPP => [Dihydrolipoyllysine-residue (2-methylpropanoyl)transferase] S-(2-methylbutanoyl)dihydrolipoyllysine + Thiamin diphosphate. 2-Methyl-1-hydroxybutyl-ThPP + Enzyme N6-(lipoyl)lysine <=> [Dihydrolipoyllysine-residue (2-methylpropanoyl)transferase] S-(2-methylbutanoyl)dihydrolipoyllysine + Thiamin diphosphate (R07604, EC 1.2.4.4). Catalysed by 2-oxoisovalerate dehydrogenase E1 component subunit alpha: pdhA.
  2-Methylbut-2-enoyl-CoA => (2S,3S)-3-Hydroxy-2-methylbutanoyl-CoA. (2S,3S)-3-Hydroxy-2-methylbutanoyl-CoA <=> 2-Methylbut-2-enoyl-CoA + H2O (R04204, EC 4.2.1.17). Catalysed by enoyl-CoA hydratase: MSP5_003965.
  2-Methylprop-2-enoyl-CoA => (S)-3-Hydroxyisobutyryl-CoA. 2-Methylprop-2-enoyl-CoA + H2O <=> (S)-3-Hydroxyisobutyryl-CoA (R04224, EC 4.2.1.17). Catalysed by enoyl-CoA hydratase: MSP5_003965.
  3-Methylcrotonyl-CoA <=> 3-Hydroxyisovaleryl-CoA. 3-Hydroxyisovaleryl-CoA <=> 3-Methylcrotonyl-CoA + H2O (R04137, EC 4.2.1.17). Catalysed by enoyl-CoA hydratase: MSP5_003965.

## Modules complete in this genome
  Leucine degradation, leucine => acetoacetate + acetyl-CoA (M00036)
